Valine, leucine and isoleucine degradation in Pseudomonas kuykendallii NRRL B 59562
Subsystem of EMBL GEMs Pseudomonas kuykendallii NRRL B 59562, a genome-scale metabolic model of Pseudomonas kuykendallii NRRL B 59562. It holds 5 reactions and 3 genes.
The model file names no subsystems; reactions are grouped by the subsystem or pathway that their identifiers have in BiGG, VMH, KEGG or MetaCyc, so a group may be only a fragment of its pathway.

1. 3-hydroxyacyl-CoA dehydratase (3-hydroxyisobutyryl-CoA) (mitochondria) (ECOAH12), EC 4.2.1.17
   H2O + 2-Methylprop-2-enoyl-CoA -> (S)-3-Hydroxyisobutyryl-CoA  (cytosol)

2. 2 Methylprop 2 enoyl CoA  2 Methylbut 2 enoyl CoA (ECOAH9ir), EC 4.2.1.17
   H2O + Trans-2-Methylbut-2-enoyl-CoA <-> (S)-3-Hydroxy-2-methylbutyryl-CoA  (cytosol)
   Genes: WP_090229881.1

3. 3 hydroxyacyl CoA dehydrogenase  2 Methylacetoacetyl CoA (HACD9), EC 1.1.1.35
   NAD+ + (S)-3-Hydroxy-2-methylbutyryl-CoA <-> H+ + NADH + 2-Methyl-3-acetoacetyl-CoA  (cytosol)

4. 2-Methylacetyl-CoA thiolase (MACCOAT), EC 2.3.1.9
   CoA + 2-Methyl-3-acetoacetyl-CoA -> Acetyl-CoA + Propanoyl-CoA  (cytosol)
   Genes: WP_090223593.1 or WP_090230248.1

5. 2-oxoisovalerate dehydrogenase (acylating; 3-methyl-2-oxopentanoate) (OIVD3), EC 1.2.1.25
   (S)-3-Methyl-2-oxopentanoate + CoA + NAD+ -> CO2 + NADH + 2-Methylbutanoyl-CoA  (cytosol)

Genes: WP_090229881.1, WP_090223593.1, WP_090230248.1